One subsystem of Gut microbiome atlas model msp_0837, a genome-scale metabolic model of unclassified Erysipelotrichaceae (metagenomic species pangenome msp_0837): 17 reactions.
The model file names no subsystems; reactions are grouped by the subsystem or pathway that their identifiers have in BiGG, VMH, KEGG or MetaCyc, so a group may be only a fragment of its pathway.

reaction | equation | compartment | EC | gene rule | PMID
L-Tyrosine:tRNA(Tyr) ligase (AMP-forming) | ATP + H+ + L-Tyrosine + tRNA(Tyr) => PPi + AMP + L-Tyrosyl-tRNA(Tyr) | cytosol | 6.1.1.1 | - | -
L-Alanine:tRNA(Ala) ligase (AMP-forming) | ATP + L-Alanine + H+ + tRNA(Ala) => PPi + AMP + L-Alanyl-tRNA | cytosol | 6.1.1.7 | - | -
L-Arginine:tRNA(Arg) ligase (AMP-forming) | ATP + L-Arginine + H+ + tRNA(Arg) => PPi + AMP + L-Arginyl-tRNA | cytosol | 6.1.1.19 | - | -
L-Asparagine:tRNA(Asn) ligase (AMP-forming) | ATP + H+ + L-Asparagine + tRNA(Asn) => PPi + AMP + Asn-tRNA(Asn) | cytosol | 6.1.1.22 | - | -
L-Cysteine:tRNA(Cys) ligase (AMP-forming) | ATP + H+ + L-Cysteine + tRNA(Cys) => PPi + AMP + L-Cysteinyl-tRNA(Cys) | cytosol | 6.1.1.16 | - | -
Glycine:tRNA(Gly) ligase (AMP-forming) | ATP + Glycine + H+ + tRNA(Gly) => PPi + AMP + Glycyl-tRNA(Gly) | cytosol | 6.1.1.14 | - | -
L-Histidine:tRNA(His) ligase (AMP-forming) | ATP + H+ + L-Histidine + tRNA(His) => PPi + AMP + L-Histidyl-tRNA(His) | cytosol | 6.1.1.21 | - | -
L-Isoleucine:tRNA(Ile) ligase (AMP-forming) | ATP + H+ + L-Isoleucine + tRNA(Ile) => PPi + AMP + L-Isoleucyl-tRNA(Ile) | cytosol | 6.1.1.5 | - | -
L-Leucine:tRNA(Leu) ligase (AMP-forming) | ATP + H+ + L-Leucine + tRNA(Leu) => PPi + AMP + L-Leucyl-tRNA | cytosol | 6.1.1.4 | - | -
L-Methionine:tRNAMet ligase (AMP-forming) | ATP + L-Methionine + H+ + tRNA(Met) => PPi + AMP + L-Methionyl-tRNA | cytosol | 6.1.1.10 | - | -
L-Phenylalanine:tRNA(Ala) ligase (AMP-forming) | ATP + L-Phenylalanine + H+ + tRNA(Phe) => PPi + AMP + L-Phenylalanyl-tRNA(Phe) | cytosol | 6.1.1.20 | - | -
L-Proline:tRNA(Pro) ligase (AMP-forming) | ATP + H+ + L-Proline + tRNA(Pro) => PPi + AMP + L-Prolyl-tRNA(Pro) | cytosol | 6.1.1.15 | - | -
L-Serine:tRNA(Ser) ligase (AMP-forming) | ATP + L-Serine + tRNA(Ser) => PPi + AMP + L-Seryl-tRNA(Ser) | cytosol | 6.1.1.11 | - | -
L-Threonine:tRNA(Thr) ligase (AMP-forming) | ATP + L-Threonine + tRNA(Thr) => PPi + AMP + L-Threonyl-tRNA(Thr) | cytosol | 6.1.1.3 | - | -
L-Tryptophan -tRNA(Trp) ligase (AMP-forming) | ATP + L-Tryptophan + H+ + tRNA(Trp) => PPi + AMP + L-Tryptophanyl-tRNA(Trp) | cytosol | 6.1.1.2 | - | -
L-Valine:tRNAVal ligase (AMP-forming) | ATP + H+ + L-Valine + tRNA(Val) => PPi + AMP + L-Valyl-tRNA(Val) | cytosol | 6.1.1.9 | - | -
L-Aspartate:tRNA(Asp) ligase (AMP-forming) | ATP + L-Aspartate + H+ + tRNA(Asp) => PPi + AMP + L-Aspartyl-tRNA(Asp) | cytosol | 6.1.1.12, 6.1.1.23 | - | -

Subsystem: Aminoacyl-tRNA biosynthesis